Organism: Peronospora effusa. Proteins placed by automatic annotation (unreviewed entries).

Member: ribonucleoside-diphosphate reductase (EC 1.17.4.1). Genes: DD238_007882 (A0A3M6VIJ0)
  a 2'-deoxyribonucleoside 5'-diphosphate + [thioredoxin]-disulfide + H2O = a ribonucleoside 5'-diphosphate + [thioredoxin]-dithiol [RHEA:23252]

Pathway: DNA replication (genetic information processing) in Peronospora effusa.
